2-oxoisovalerate decarboxylation to isobutanoyl-CoA

Organism: Zea mays CML333
Source: MaizeGDB_E2P2_CML333 E2P2 pathway table (computationally predicted pathway/genome database)

Reactions in order:
1. 3-methyl-2-oxobutanoate + a [BCAA dehydrogenase E2 protein] N6-lipoyl-L-lysine + H+ => an [apo BCAA dehydrogenase E2 protein] N6-S-[2-methylpropanoyl]dihydrolipoyl-L-lysine + CO2 (EC 1.2.4.4; 1.2.4.4-RXN)
   enzyme: 3-methyl-2-oxobutanoate dehydrogenase (2-methylpropanoyl-transferring), encoded by Zm00026ab034680, Zm00026ab109560, Zm00026ab117130, Zm00026ab131360, Zm00026ab177210, Zm00026ab268220, Zm00026ab343800, Zm00026ab411700
   follows step 3
2. an [apo BCAA dehydrogenase E2 protein] N6-S-[2-methylpropanoyl]dihydrolipoyl-L-lysine + coenzyme A => isobutanoyl-CoA + an [apo BCAA dehydrogenase E2 protein] N6-dihydrolipoyl-L-lysine (EC 2.3.1.168; 2.3.1.168-RXN)
   enzyme: dihydrolipoyllysine-residue (2-methylpropanoyl)transferase, encoded by Zm00026ab130940
3. an [apo BCAA dehydrogenase E2 protein] N6-dihydrolipoyl-L-lysine + NAD+ <=> a [BCAA dehydrogenase E2 protein] N6-lipoyl-L-lysine + NADH + H+ (EC 1.8.1.4; RXN-7719)
   enzyme: dihydrolipoyl dehydrogenase, encoded by Zm00026ab131360, Zm00026ab285370, Zm00026ab343800, Zm00026ab344090, Zm00026ab348870

Genes (12): Zm00026ab034680, Zm00026ab109560, Zm00026ab117130, Zm00026ab131360, Zm00026ab177210, Zm00026ab268220, Zm00026ab343800, Zm00026ab411700, Zm00026ab130940, Zm00026ab285370, Zm00026ab344090, Zm00026ab348870

Identifier: PWY-5046
Synonyms: branched-chain α-keto acid dehydrogenase system; branched-chain α-keto acid dehydrogenase complex; branched-chain 2-oxo acid dehydrogenase complex; branched-chain 2-oxo acid dehydrogenase system
Pathway class: Respiration
Evidence in the reference record: computational

Summary (from the reference record of this pathway):
General information: Branched-chain α-keto acid dehydrogenase, also known as BCKDH, is a mitochondrial multienzyme complex that catalyzes the oxidative decarboxylation of branched-chain α-keto acids, which are the result of the deamination of branched-chain amino acids, such as L-leucine, L-isoleucine and L-valine (see superpathway of leucine, valine, and isoleucine biosynthesis). BCKDH is composed of three catalytic units: (i) a branched-chain α-keto acid decarboxylase, also refered to as E1 subunit (EC 1.2.4.4). This subunit is itself composed of two types of subunits: E1α and E1β; (ii) a dihydrolipoyl transacylase, E2 (EC 2.3.1.168), which was shown to form a 24-mer core with octagonal symmetry [PMID 10933498]; and (iii) a dihydrolipoyl dehydrogenase E3 (EC 1.8.1.4).
